UMP biosynthesis via de novo pathway in Lachnellula occidentalis

Class: Pyrimidine metabolism. Proteins placed by automatic annotation (unreviewed entries).

Sub-pathway: (S)-dihydroorotate from bicarbonate
Step 2 of 3: aspartate carbamoyltransferase (EC 2.1.3.2); carbamoyl-phosphate synthase (glutamine-hydrolyzing) (EC 6.3.5.5); carbamoyl-phosphate synthase (ammonia) (EC 6.3.4.16); glutaminase (EC 3.5.1.2). Genes: pyrABCN (LOCC1_G001325, A0A8H8S684)
  carbamoyl phosphate + L-aspartate = N-carbamoyl-L-aspartate + phosphate + H(+) [RHEA:20013]
  hydrogencarbonate + L-glutamine + 2 ATP + H2O = carbamoyl phosphate + L-glutamate + 2 ADP + phosphate + 2 H(+) [RHEA:18633]
  hydrogencarbonate + NH4(+) + 2 ATP = carbamoyl phosphate + 2 ADP + phosphate + 2 H(+) [RHEA:18029]
  L-glutamine + H2O = L-glutamate + NH4(+) [RHEA:15889]

Sub-pathway: orotate from (S)-dihydroorotate (quinone route)
Step 1 of 1: dihydroorotate dehydrogenase (quinone) (EC 1.3.5.2). Genes: URA9 (LOCC1_G002014, A0A8H8UG67)
  (S)-dihydroorotate + a quinone = orotate + a quinol [RHEA:30187]

Sub-pathway: UMP from orotate
Step 1 of 2: orotate phosphoribosyltransferase (EC 2.4.2.10). Genes: ura-5 (LOCC1_G006035, A0A8H8RQC1)
  orotidine 5'-phosphate + diphosphate = orotate + 5-phospho-alpha-D-ribose 1-diphosphate [RHEA:10380]

Not placed at a step:
Other members. Genes: PYR4 (LOCC1_G004547, A0A8H8RYU1), ura2 (LOCC1_G000550, A0A8H8UKN3)
